One subsystem of 70348.3 (emmamglass/ProbioticsAndWomensHealth), a genome-scale metabolic model of Acinetobacter dispersus: 4 reactions and 5 genes.
The model file names no subsystems; reactions are grouped by the subsystem or pathway that their identifiers have in BiGG, VMH, KEGG or MetaCyc, so a group may be only a fragment of its pathway.
The model names genes by KEGG entries, such as bxe:Bxe_A0172. These are probably homologs, not this organism's own genes.

reaction | equation | compartment | EC | gene rule | PMID
2,5-dioxopentanoate:NADP+ 5-oxidoreductase | 2,5-Dioxopentanoate + H2O + NADP ⇌ NADPH + 2-Oxoglutarate + 2 H+ | cytosol | 1.2.1.26, 1.2.1.3 | bxe:Bxe_A0172 or lfu:HR49_02810 | -
2-Dehydro-3-deoxy-D-gluconate:NAD+ 5-oxidoreductase | 2-keto-3-deoxygluconate + NAD ⇌ 2,5-Diketo-3-deoxy-D-gluconate + NADH + H+ | cytosol | 1.1.1.125, 1.1.1.127 | sure:SporoP32a_00265 | -
GALU | UTP + Glucose-1-phosphate ⇌ PPi + UDP-glucose | cytosol | 2.7.7.9 | ads:FPL17_13880 | -
D-Altronate:NAD+ 3-oxidoreductase | D-Altronate + NAD ⇌ D-Tagaturonate + NADH + H+ | cytosol | 1.1.1.58 | sbu:SpiBuddy_3010 | -

Subsystem: Pentose and glucuronate interconversions